L-threonine biosynthesis in Aquicoccus porphyridii

Class: Amino-acid biosynthesis. Proteins placed by automatic annotation (unreviewed entries).

Sub-pathway: L-threonine from L-aspartate
Step 1 of 5: aspartate kinase (EC 2.7.2.4). Genes: FLO80_07700 (A0A5A9ZHH5)
  L-aspartate + ATP = 4-phospho-L-aspartate + ADP [RHEA:23776]
Step 2 of 5: aspartate-semialdehyde dehydrogenase (EC 1.2.1.11). Genes: asd (FLO80_14505, A0A5A9Z7J1)
  L-aspartate 4-semialdehyde + phosphate + NADP(+) = 4-phospho-L-aspartate + NADPH + H(+) [RHEA:24284]
Step 5 of 5: threonine synthase (EC 4.2.3.1). Genes: FLO80_15270 (A0A5A9Z5J7)
  O-phospho-L-homoserine + H2O = L-threonine + phosphate [RHEA:10840]

Not placed at a step:
Other members. Genes: FLO80_07940 (A0A5A9ZID0)
